Organism: Lupinus albus
Source: MapMan bin assignment (PLAZA 5.0)

Genes assigned to this bin (11):
Lalb_Chr02g0143101, Lalb_Chr23g0270341, Lalb_Chr09g0326061, Lalb_Chr06g0163321, Lalb_Chr09g0326861, Lalb_Chr22g0350231, Lalb_Chr05g0217621, Lalb_Chr16g0382771, Lalb_Chr03g0027321, Lalb_Chr05g0216511, Lalb_Chr14g0374691

MapMan bin: Cell wall organisation > cell wall proteins > hydroxyproline-rich glycoprotein activities > arabinogalactan-protein activities > classical arabinogalactan protein
Identifier: 21.4.1.1.1
Parent bin: Cell wall organisation > cell wall proteins > hydroxyproline-rich glycoprotein activities > arabinogalactan-protein activities
